Dioxin degradation - Gibbsiella quercinecans
KEGG pathway gqu00621
Organism: Gibbsiella quercinecans (Prokaryotes > Bacteria > Enterobacteria > Gibbsiella)
The steps and any description are KEGG's general ones. This genome's genes are matched to them by orthology.
Class: Metabolism > Xenobiotics biodegradation and metabolism

[Reactions]
- 2-Hydroxy-2,4-pentadienoate => 4-Hydroxy-2-oxopentanoate. 2-Hydroxy-2,4-pentadienoate + H2O <=> 4-Hydroxy-2-oxopentanoate (R02601, EC 4.2.1.80). Catalysed by 2-keto-4-pentenoate hydratase: AWC35_01785.
- 2-Hydroxymuconate <=> gamma-Oxalocrotonate (R03966, EC 5.3.2.6). Catalysed by 4-oxalocrotonate tautomerase: AWC35_12385.
